RNA biosynthesis > RNA polymerase II-dependent transcription > transcription elongation > PAF1C transcription initiation and elongation complex > component VIP3/SKI8
Secale cereale, MapMan bin assignment (PLAZA 5.0)

Identifier: 15.3.5.1.6
Parent bin: RNA biosynthesis > RNA polymerase II-dependent transcription > transcription elongation > PAF1C transcription initiation and elongation complex

Genes assigned to this bin (1):
- GWHGASIY019588
